L-serine biosynthesis in Paenochrobactrum gallinarii

Class: Amino-acid biosynthesis. Proteins placed by automatic annotation (unreviewed entries).

Sub-pathway: L-serine from 3-phospho-D-glycerate
Step 1 of 3: phosphoglycerate dehydrogenase (EC 1.1.1.95). Genes: FHS77_001809 (A0A841M521)
  (2R)-3-phosphoglycerate + NAD(+) = 3-phosphooxypyruvate + NADH + H(+) [RHEA:12641]
Step 2 of 3: phosphoserine transaminase (EC 2.6.1.52). Genes: FHS77_001810 (A0A841M083)
  O-phospho-L-serine + 2-oxoglutarate = 3-phosphooxypyruvate + L-glutamate [RHEA:14329]
Step 3 of 3: phosphoserine phosphatase (EC 3.1.3.3). Genes: FHS77_000304 (A0A841LRE1)
  O-phospho-L-serine + H2O = L-serine + phosphate [RHEA:21208]
  O-phospho-D-serine + H2O = D-serine + phosphate [RHEA:24873]
